Fatty acid synthesis in Bacillus licheniformis ERR2230161 (part 1 of 2)
Subsystem of AGORA2 Bacillus licheniformis ERR2230161, a genome-scale metabolic model of Bacillus licheniformis ERR2230161, version 2.01. It holds 144 reactions and 20 genes.

1. 2-methylpropionyl-ACPmalonyl-[acyl-carrier-protein] C-acyltransferase (decarboxylating) (3OAS2M3), EC 2.3.1.41
   2-methylpropionyl-ACP,isobutyryl-ACP + H+ + Malonyl-[acyl-carrier protein] → 4-methyl-3-oxo-pentanoyl-ACP + acyl carrier protein + CO2  (cytosol)
   Genes: ERR2230161.contigs.RAST.CDS.2841 and ERR2230161.contigs.RAST.CDS.2840

2. 4-methyl-3-oxo-pentanoyl-ACPNADP+ oxidoreductase (3OAR4M5), EC 1.1.1.100
   4-methyl-3-oxo-pentanoyl-ACP + H+ + NADPH ⇌ 4-methyl-3-hydroxy-pentanoyl-ACP + NADP+  (cytosol)
   Genes: ERR2230161.contigs.RAST.CDS.3348 or ERR2230161.contigs.RAST.CDS.881 or ERR2230161.contigs.RAST.CDS.2456

3. 3-methylbutanoyl-ACPmalonyl-[acyl-carrier-protein] C-acyltransferase (decarboxylating) (3OAS3M4), EC 2.3.1.41
   3-methylbutanoyl-ACP,isovaleryl-ACP + H+ + Malonyl-[acyl-carrier protein] → 5-methyl-3-oxo-hexanoyl-ACP + acyl carrier protein + CO2  (cytosol)
   Genes: ERR2230161.contigs.RAST.CDS.2841 and ERR2230161.contigs.RAST.CDS.2840

4. 5-methyl-3-oxo-hexanoyl-ACPNADP+ oxidoreductase (3OAR5M6), EC 1.1.1.100
   5-methyl-3-oxo-hexanoyl-ACP + H+ + NADPH ⇌ 5-methyl-3-hydroxy-hexanoyl-ACP + NADP+  (cytosol)
   Genes: ERR2230161.contigs.RAST.CDS.3348 or ERR2230161.contigs.RAST.CDS.881 or ERR2230161.contigs.RAST.CDS.2456

5. 5-methyl-3-hydroxy-hexanoyl-ACP hydro-lyase (3HAD5M6), EC 4.2.1.59
   5-methyl-3-hydroxy-hexanoyl-ACP → 5-methyl-trans-hex-2-enoyl-ACP + H2O  (cytosol)

6. 5mthex2eACP[c][e]:nad[c]P+ oxidoreductase (A-specific) (EAR5M6), EC 1.3.1.10
   5-methyl-trans-hex-2-enoyl-ACP + H+ + NADPH → 5-methyl-hexanoyl-ACP + NADP+  (cytosol)
   Genes: ERR2230161.contigs.RAST.CDS.1775

7. 5-methyl-hexanoyl-ACPmalonyl-[acyl-carrier-protein] C-acyltransferase (decarboxylating) (3OAS5M6), EC 2.3.1.41
   5-methyl-hexanoyl-ACP + H+ + Malonyl-[acyl-carrier protein] → 7-methyl-3-oxo-octanoyl-ACP + acyl carrier protein + CO2  (cytosol)
   Genes: ERR2230161.contigs.RAST.CDS.2841 and ERR2230161.contigs.RAST.CDS.2840

8. 7-methyl-3-oxo-octanoyl-ACPNADP+ oxidoreductase (3OAR7M8), EC 1.1.1.100
   7-methyl-3-oxo-octanoyl-ACP + H+ + NADPH ⇌ 7-methyl-3-hydroxy-octanoyl-ACP + NADP+  (cytosol)
   Genes: ERR2230161.contigs.RAST.CDS.3348 or ERR2230161.contigs.RAST.CDS.881 or ERR2230161.contigs.RAST.CDS.2456

9. 7-methyl-3-hydroxy-octanoyl-ACP hydro-lyase (3HAD7M8), EC 4.2.1.59
   7-methyl-3-hydroxy-octanoyl-ACP → 7-methyl-trans-oct-2-enoyl-ACP + H2O  (cytosol)

10. 7mtoct2eACP[c][e]:nad[c]P+ oxidoreductase (A-specific) (EAR7M8), EC 1.3.1.10
   7-methyl-trans-oct-2-enoyl-ACP + H+ + NADPH → 7-methyl-octanoyl-ACP + NADP+  (cytosol)
   Genes: ERR2230161.contigs.RAST.CDS.1775

11. 7-methyl-octanoyl-ACPmalonyl-[acyl-carrier-protein] C-acyltransferase (decarboxylating) (3OAS7M8), EC 2.3.1.41
   7-methyl-octanoyl-ACP + H+ + Malonyl-[acyl-carrier protein] → 9-methyl-3-oxo-decanoyl-ACP + acyl carrier protein + CO2  (cytosol)
   Genes: ERR2230161.contigs.RAST.CDS.2841 and ERR2230161.contigs.RAST.CDS.2840

12. 9-methyl-3-oxo-decanoyl-ACPNADP+ oxidoreductase (3OAR9M10), EC 1.1.1.100
   9-methyl-3-oxo-decanoyl-ACP + H+ + NADPH ⇌ 9-methyl-3-hydroxy-decanoyl-ACP + NADP+  (cytosol)
   Genes: ERR2230161.contigs.RAST.CDS.881 or ERR2230161.contigs.RAST.CDS.3348 or ERR2230161.contigs.RAST.CDS.2456

13. 9-methyl-3-hydroxy-decanoyl-ACP hydro-lyase (3HAD9M10), EC 4.2.1.59
   9-methyl-3-hydroxy-decanoyl-ACP → 9-methyl-trans-dec-2-enoyl-ACP + H2O  (cytosol)

14. 9mtdec2eACP[c][e]:nad[c]P+ oxidoreductase (A-specific (EAR9M10), EC 1.3.1.10
   9-methyl-trans-dec-2-enoyl-ACP + H+ + NADPH → 9-methyl-decanoyl-ACP + NADP+  (cytosol)
   Genes: ERR2230161.contigs.RAST.CDS.1775

15. 9-methyl-decanoyl-ACPmalonyl-[acyl-carrier-protein] C-acyltransferase (decarboxylating) (3OAS9M10), EC 2.3.1.41
   9-methyl-decanoyl-ACP + H+ + Malonyl-[acyl-carrier protein] → 11-methyl-3-oxo-dodecanoyl-ACP + acyl carrier protein + CO2  (cytosol)
   Genes: ERR2230161.contigs.RAST.CDS.2841 and ERR2230161.contigs.RAST.CDS.2840

16. 11-methyl-3-oxo-dodecanoyl-ACPNADP+ oxidoreductase (3OAR11M12), EC 1.1.1.100
   11-methyl-3-oxo-dodecanoyl-ACP + H+ + NADPH ⇌ 11-methyl-3-hydroxy-dodecanoyl-ACP + NADP+  (cytosol)
   Genes: ERR2230161.contigs.RAST.CDS.2456 or ERR2230161.contigs.RAST.CDS.881 or ERR2230161.contigs.RAST.CDS.3348

17. 11-methyl-3-hydroxy-dodecanoyl-ACP hydro-lyase (3HAD11M12), EC 4.2.1.59
   11-methyl-3-hydroxy-dodecanoyl-ACP → 11-methyl-trans-dodec-2-enoyl-ACP + H2O  (cytosol)

18. 11mtddec2eACP[c][e]:nad[c]P+ oxidoreductase (A-specific) (EAR11M12), EC 1.3.1.10
   11-methyl-trans-dodec-2-enoyl-ACP + H+ + NADPH → 11-methyl-dodecanoyl-ACP + NADP+  (cytosol)
   Genes: ERR2230161.contigs.RAST.CDS.1775

19. 11-methyl-dodecanoyl-ACPmalonyl-[acyl-carrier-protein] C-acyltransferase (decarboxylating) (3OAS11M12), EC 2.3.1.41
   11-methyl-dodecanoyl-ACP + H+ + Malonyl-[acyl-carrier protein] → 13-methyl-3-oxo-tetra-decanoyl-ACP + acyl carrier protein + CO2  (cytosol)
   Genes: ERR2230161.contigs.RAST.CDS.2840 and ERR2230161.contigs.RAST.CDS.2841

20. 13-methyl-3-oxo-tetra-decanoyl-ACPNADP+ oxidoreductase (3OAR13M14), EC 1.1.1.100
   13-methyl-3-oxo-tetra-decanoyl-ACP + H+ + NADPH ⇌ 13-methyl-3-hydroxy-tetra-decanoyl-ACP + NADP+  (cytosol)
   Genes: ERR2230161.contigs.RAST.CDS.2456 or ERR2230161.contigs.RAST.CDS.881 or ERR2230161.contigs.RAST.CDS.3348

21. 13-methyl-3-hydroxy-tetra-decanoyl-ACP hydro-lyase (3HAD13M14), EC 4.2.1.59
   13-methyl-3-hydroxy-tetra-decanoyl-ACP → 13-methyl-trans-tetra-dec-2-enoyl-ACP + H2O  (cytosol)

22. 13mtmrs2eACP[c][e]:nad[c]P+ oxidoreductase (A-specific) (EAR13M14), EC 1.3.1.10
   13-methyl-trans-tetra-dec-2-enoyl-ACP + H+ + NADPH → 13-methyl-tetra-decanoyl-ACP + NADP+  (cytosol)
   Genes: ERR2230161.contigs.RAST.CDS.1775

23. 13-methyl-tetra-decanoyl-ACPmalonyl-[acyl-carrier-protein] C-acyltransferase (decarboxylating) (3OAS13M14), EC 2.3.1.41
   13-methyl-tetra-decanoyl-ACP + H+ + Malonyl-[acyl-carrier protein] → 15-methyl-3-oxo-hexa-decanoyl-ACP + acyl carrier protein + CO2  (cytosol)
   Genes: ERR2230161.contigs.RAST.CDS.2841 and ERR2230161.contigs.RAST.CDS.2840

24. 15-methyl-3-oxo-hexa-decanoyl-ACPNADP+ oxidoreductase (3OAR15M16), EC 1.1.1.100
   15-methyl-3-oxo-hexa-decanoyl-ACP + H+ + NADPH ⇌ 15-methyl-3-hydroxy-hexa-decanoyl-ACP + NADP+  (cytosol)
   Genes: ERR2230161.contigs.RAST.CDS.881 or ERR2230161.contigs.RAST.CDS.3348 or ERR2230161.contigs.RAST.CDS.2456

25. 15-methyl-3-hydroxy-hexa-decanoyl-ACP hydro-lyase (3HAD15M16), EC 4.2.1.59
   15-methyl-3-hydroxy-hexa-decanoyl-ACP → 15-methyl-trans-hexa-dec-2-enoyl-ACP + H2O  (cytosol)

26. 15mtpalm2eACP[c][e]:nad[c]P+ oxidoreductase (A-specific) (EAR15M16), EC 1.3.1.10
   15-methyl-trans-hexa-dec-2-enoyl-ACP + H+ + NADPH → 15-methyl-hexa-decanoyl-ACP + NADP+  (cytosol)
   Genes: ERR2230161.contigs.RAST.CDS.1775

27. 15-methyl-trans-hexa-dec-2-enoyl-ACPNAD+ oxidoreductase (A-specific) (EAR15M16x), EC 1.3.1.9
   15-methyl-trans-hexa-dec-2-enoyl-ACP + H+ + NADH → 15-methyl-hexa-decanoyl-ACP + NAD+  (cytosol)
   Genes: ERR2230161.contigs.RAST.CDS.2890

28. 13-methyl-trans-tetra-dec-2-enoyl-ACPNAD+ oxidoreductase (A-specific) (EAR13M14x), EC 1.3.1.9
   13-methyl-trans-tetra-dec-2-enoyl-ACP + H+ + NADH → 13-methyl-tetra-decanoyl-ACP + NAD+  (cytosol)
   Genes: ERR2230161.contigs.RAST.CDS.2890

29. 11-methyl-trans-dodec-2-enoyl-ACPNAD+ oxidoreductase (A-specific) (EAR11M12x), EC 1.3.1.9
   11-methyl-trans-dodec-2-enoyl-ACP + H+ + NADH → 11-methyl-dodecanoyl-ACP + NAD+  (cytosol)
   Genes: ERR2230161.contigs.RAST.CDS.2890

30. 9-methyl-trans-dec-2-enoyl-ACPNAD+ oxidoreductase (A-specific) (EAR9M10x), EC 1.3.1.9
   9-methyl-trans-dec-2-enoyl-ACP + H+ + NADH → 9-methyl-decanoyl-ACP + NAD+  (cytosol)
   Genes: ERR2230161.contigs.RAST.CDS.2890

31. 7-methyl-trans-oct-2-enoyl-ACPNAD+ oxidoreductase (A-specific) (EAR7M8x), EC 1.3.1.9
   7-methyl-trans-oct-2-enoyl-ACP + H+ + NADH → 7-methyl-octanoyl-ACP + NAD+  (cytosol)
   Genes: ERR2230161.contigs.RAST.CDS.2890

32. 5-methyl-trans-hex-2-enoyl-ACPNAD+ oxidoreductase (A-specific) (EAR5M6x), EC 1.3.1.9
   5-methyl-trans-hex-2-enoyl-ACP + H+ + NADH → 5-methyl-hexanoyl-ACP + NAD+  (cytosol)
   Genes: ERR2230161.contigs.RAST.CDS.2890

33. 4-methyl-3-oxo-hexanoyl-ACPmalonyl-[acyl-carrier-protein] C-acyltransferase (decarboxylating) (3OAS4M3O6), EC 2.3.1.41
   2-methylbutanoyl-ACP,2-methylbutyryl-ACP + H+ + Malonyl-[acyl-carrier protein] → 4-methyl-3-oxo-hexanoyl-ACP + acyl carrier protein + CO2  (cytosol)
   Genes: ERR2230161.contigs.RAST.CDS.2841 and ERR2230161.contigs.RAST.CDS.2840

34. 4-methyl-3-oxo-hexanoyl-ACPNADP+ oxidoreductase (3OAR4M6), EC 1.1.1.100
   4-methyl-3-oxo-hexanoyl-ACP + H+ + NADPH ⇌ 4-methyl-3-hydroxy-hexanoyl-ACP + NADP+  (cytosol)
   Genes: ERR2230161.contigs.RAST.CDS.2456 or ERR2230161.contigs.RAST.CDS.881 or ERR2230161.contigs.RAST.CDS.3348

35. 4-methyl-3-hydroxy-hexanoyl-ACP hydro-lyase (3HAD4M6), EC 4.2.1.59
   4-methyl-3-hydroxy-hexanoyl-ACP → 4-methyl-trans-hex-2-enoyl-ACP + H2O  (cytosol)

36. 4mthex2eACP[c][e]:nad[c]P+ oxidoreductase (A-specific) (EAR4M6), EC 1.3.1.10
   4-methyl-trans-hex-2-enoyl-ACP + H+ + NADPH → 4-methyl-hexanoyl-ACP + NADP+  (cytosol)
   Genes: ERR2230161.contigs.RAST.CDS.1775

37. 4-methyl-hexanoyl-ACPmalonyl-[acyl-carrier-protein] C-acyltransferase (decarboxylating) (3OAS4M6), EC 2.3.1.41
   4-methyl-hexanoyl-ACP + H+ + Malonyl-[acyl-carrier protein] → 6-methyl-3-oxo-octanoyl-ACP + acyl carrier protein + CO2  (cytosol)
   Genes: ERR2230161.contigs.RAST.CDS.2840 and ERR2230161.contigs.RAST.CDS.2841

38. 6-methyl-3-oxo-octanoyl-ACPNADP+ oxidoreductase (3OAR6M8), EC 1.1.1.100
   6-methyl-3-oxo-octanoyl-ACP + H+ + NADPH ⇌ 6-methyl-3-hydroxy-octanoyl-ACP + NADP+  (cytosol)
   Genes: ERR2230161.contigs.RAST.CDS.3348 or ERR2230161.contigs.RAST.CDS.881 or ERR2230161.contigs.RAST.CDS.2456

39. 6-methyl-3-hydroxy-octanoyl-ACP hydro-lyase (3HAD6M8), EC 4.2.1.59
   6-methyl-3-hydroxy-octanoyl-ACP → 6-methyl-trans-oct-2-enoyl-ACP + H2O  (cytosol)

40. 6mtoct2eACP[c][e]:nad[c]P+ oxidoreductase (A-specific) (EAR6M8), EC 1.3.1.10
   6-methyl-trans-oct-2-enoyl-ACP + H+ + NADPH → 6-methyl-octanoyl-ACP + NADP+  (cytosol)
   Genes: ERR2230161.contigs.RAST.CDS.1775

41. 6-methyl-octanoyl-ACPmalonyl-[acyl-carrier-protein] C-acyltransferase (decarboxylating) (3OAS6M8), EC 2.3.1.41
   6-methyl-octanoyl-ACP + H+ + Malonyl-[acyl-carrier protein] → 8-methyl-3-oxo-decanoyl-ACP + acyl carrier protein + CO2  (cytosol)
   Genes: ERR2230161.contigs.RAST.CDS.2840 and ERR2230161.contigs.RAST.CDS.2841

42. 8-methyl-3-oxo-decanoyl-ACPNADP+ oxidoreductase (3OAR8M10), EC 1.1.1.100
   8-methyl-3-oxo-decanoyl-ACP + H+ + NADPH ⇌ 8-methyl-3-hydroxy-decanoyl-ACP + NADP+  (cytosol)
   Genes: ERR2230161.contigs.RAST.CDS.2456 or ERR2230161.contigs.RAST.CDS.881 or ERR2230161.contigs.RAST.CDS.3348

43. 8-methyl-3-hydroxy-decanoyl-ACP hydro-lyase (3HAD8M10), EC 4.2.1.59
   8-methyl-3-hydroxy-decanoyl-ACP → 8-methyl-trans-dec-2-enoyl-ACP + H2O  (cytosol)

44. 8mtdec2eACP[c][e]:nad[c]P+ oxidoreductase (A-specific) (EAR8M10), EC 1.3.1.10
   8-methyl-trans-dec-2-enoyl-ACP + H+ + NADPH → 8-methyl-decanoyl-ACP + NADP+  (cytosol)
   Genes: ERR2230161.contigs.RAST.CDS.1775

45. 8-methyl-decanoyl-ACPmalonyl-[acyl-carrier-protein] C-acyltransferase (decarboxylating) (3OAS8M10), EC 2.3.1.41
   8-methyl-decanoyl-ACP + H+ + Malonyl-[acyl-carrier protein] → 10-methyl-3-oxo-dodecanoyl-ACP + acyl carrier protein + CO2  (cytosol)
   Genes: ERR2230161.contigs.RAST.CDS.2840 and ERR2230161.contigs.RAST.CDS.2841

46. 10-methyl-3-oxo-dodecanoyl-ACPNADP+ oxidoreductase (3OAR10M12), EC 1.1.1.100
   10-methyl-3-oxo-dodecanoyl-ACP + H+ + NADPH ⇌ 10-methyl-3-hydroxy-dodecanoyl-ACP + NADP+  (cytosol)
   Genes: ERR2230161.contigs.RAST.CDS.881 or ERR2230161.contigs.RAST.CDS.3348 or ERR2230161.contigs.RAST.CDS.2456

47. 10-methyl-3-hydroxy-dodecanoyl-ACP hydro-lyase (3HAD10M12), EC 4.2.1.59
   10-methyl-3-hydroxy-dodecanoyl-ACP → 10-methyl-trans-dodec-2-enoyl-ACP + H2O  (cytosol)

48. 10mtddec2eACP[c][e]:nad[c]P+ oxidoreductase (A-specific) (EAR10M12), EC 1.3.1.10
   10-methyl-trans-dodec-2-enoyl-ACP + H+ + NADPH → 10-methyl-dodecanoyl-ACP + NADP+  (cytosol)
   Genes: ERR2230161.contigs.RAST.CDS.1775

49. 10-methyl-dodecanoyl-ACPmalonyl-[acyl-carrier-protein] C-acyltransferase (decarboxylating) (3OAS10M12), EC 2.3.1.41
   10-methyl-dodecanoyl-ACP + H+ + Malonyl-[acyl-carrier protein] → 12-methyl-3-oxo-tetra-decanoyl-ACP + acyl carrier protein + CO2  (cytosol)
   Genes: ERR2230161.contigs.RAST.CDS.2840 and ERR2230161.contigs.RAST.CDS.2841

50. 12-methyl-3-oxo-tetra-decanoyl-ACPNADP+ oxidoreductase (3OAR12M14), EC 1.1.1.100
   12-methyl-3-oxo-tetra-decanoyl-ACP + H+ + NADPH ⇌ 12-methyl-3-hydroxy-tetra-decanoyl-ACP + NADP+  (cytosol)
   Genes: ERR2230161.contigs.RAST.CDS.881 or ERR2230161.contigs.RAST.CDS.3348 or ERR2230161.contigs.RAST.CDS.2456

51. 12-methyl-3-hydroxy-tetra-decanoyl-ACP hydro-lyase (3HAD12M14), EC 4.2.1.59
   12-methyl-3-hydroxy-tetra-decanoyl-ACP → 12-methyl-trans-tetra-dec-2-enoyl-ACP + H2O  (cytosol)

52. 12mtmrs2eACP[c][e]:nad[c]P+ oxidoreductase (A-specific) (EAR12M14), EC 1.3.1.10
   12-methyl-trans-tetra-dec-2-enoyl-ACP + H+ + NADPH → 12-methyl-tetra-decanoyl-ACP + NADP+  (cytosol)
   Genes: ERR2230161.contigs.RAST.CDS.1775

53. 12-methyl-tetra-decanoyl-ACPmalonyl-[acyl-carrier-protein] C-acyltransferase (decarboxylating) (3OAS12M14), EC 2.3.1.41
   12-methyl-tetra-decanoyl-ACP + H+ + Malonyl-[acyl-carrier protein] → 14-methyl-3-oxo-hexa-decanoyl-ACP + acyl carrier protein + CO2  (cytosol)
   Genes: ERR2230161.contigs.RAST.CDS.2841 and ERR2230161.contigs.RAST.CDS.2840

54. 14-methyl-3-oxo-hexa-decanoyl-ACPNADP+ oxidoreductase (3OAR14M16), EC 1.1.1.100
   14-methyl-3-oxo-hexa-decanoyl-ACP + H+ + NADPH ⇌ 14-methyl-3-hydroxy-hexa-decanoyl-ACP + NADP+  (cytosol)
   Genes: ERR2230161.contigs.RAST.CDS.3348 or ERR2230161.contigs.RAST.CDS.881 or ERR2230161.contigs.RAST.CDS.2456

55. 14-methyl-3-hydroxy-hexa-decanoyl-ACP hydro-lyase (3HAD14M16), EC 4.2.1.59
   14-methyl-3-hydroxy-hexa-decanoyl-ACP → 14-methyl-trans-hexa-dec-2-enoyl-ACP + H2O  (cytosol)

56. 14mtpalm2eACP[c][e]:nad[c]P+ oxidoreductase (A-specific) (EAR14M16), EC 1.3.1.10
   14-methyl-trans-hexa-dec-2-enoyl-ACP + H+ + NADPH → 14-methyl-hexa-decanoyl-ACP + NADP+  (cytosol)
   Genes: ERR2230161.contigs.RAST.CDS.1775

57. 14-methyl-trans-hexa-dec-2-enoyl-ACPNAD+ oxidoreductase (A-specific) (EAR14M16x), EC 1.3.1.9
   14-methyl-trans-hexa-dec-2-enoyl-ACP + H+ + NADH → 14-methyl-hexa-decanoyl-ACP + NAD+  (cytosol)
   Genes: ERR2230161.contigs.RAST.CDS.2890

58. 12-methyl-trans-tetra-dec-2-enoyl-ACPNAD+ oxidoreductase (A-specific) (EAR12M14x), EC 1.3.1.9
   12-methyl-trans-tetra-dec-2-enoyl-ACP + H+ + NADH → 12-methyl-tetra-decanoyl-ACP + NAD+  (cytosol)
   Genes: ERR2230161.contigs.RAST.CDS.2890

59. 10-methyl-trans-dodec-2-enoyl-ACPNAD+ oxidoreductase (A-specific) (EAR10M12x), EC 1.3.1.9
   10-methyl-trans-dodec-2-enoyl-ACP + H+ + NADH → 10-methyl-dodecanoyl-ACP + NAD+  (cytosol)
   Genes: ERR2230161.contigs.RAST.CDS.2890

60. 8-methyl-trans-dec-2-enoyl-ACPNAD+ oxidoreductase (A-specific) (EAR8M10x), EC 1.3.1.9
   8-methyl-trans-dec-2-enoyl-ACP + H+ + NADH → 8-methyl-decanoyl-ACP + NAD+  (cytosol)
   Genes: ERR2230161.contigs.RAST.CDS.2890

61. 6-methyl-trans-oct-2-enoyl-ACPNAD+ oxidoreductase (A-specific) (EAR6M8x), EC 1.3.1.9
   6-methyl-trans-oct-2-enoyl-ACP + H+ + NADH → 6-methyl-octanoyl-ACP + NAD+  (cytosol)
   Genes: ERR2230161.contigs.RAST.CDS.2890

62. 4-methyl-trans-hex-2-enoyl-ACPNAD+ oxidoreductase (A-specific) (EAR4M6x), EC 1.3.1.9
   4-methyl-trans-hex-2-enoyl-ACP + H+ + NADH → 4-methyl-hexanoyl-ACP + NAD+  (cytosol)
   Genes: ERR2230161.contigs.RAST.CDS.2890

63. enoyl-[acyl-carrier-protein] reductase (NADH) (n-C10:0) (EAR100x), EC 1.3.1.9
   H+ + NADH + trans-Dec-2-enoyl-[acyl-carrier protein] → Decanoyl-ACP (n-C10:0ACP) + NAD+  (cytosol)
   Genes: ERR2230161.contigs.RAST.CDS.2890

64. 3-oxoacyl-[acyl-carrier-protein] synthase (n-C12:0) (3OAS120), EC 2.3.1.41
   Decanoyl-ACP (n-C10:0ACP) + H+ + Malonyl-[acyl-carrier protein] → 3-Oxododecanoyl-[acyl-carrier protein] + acyl carrier protein + CO2  (cytosol)
   Genes: ERR2230161.contigs.RAST.CDS.2840 and ERR2230161.contigs.RAST.CDS.2841

65. 3-oxoacyl-[acyl-carrier-protein] reductase (n-C12:0) (3OAR120), EC 1.1.1.100
   3-Oxododecanoyl-[acyl-carrier protein] + H+ + NADPH ⇌ (R)-3-Hydroxydodecanoyl-[acyl-carrier protein] + NADP+  (cytosol)
   Genes: ERR2230161.contigs.RAST.CDS.2456 or ERR2230161.contigs.RAST.CDS.3348 or ERR2230161.contigs.RAST.CDS.881

66. enoyl-[acyl-carrier-protein] reductase (NADPH) (n-C10:0) (EAR100y), EC 1.3.1.10
   H+ + NADPH + trans-Dec-2-enoyl-[acyl-carrier protein] → Decanoyl-ACP (n-C10:0ACP) + NADP+  (cytosol)
   Genes: ERR2230161.contigs.RAST.CDS.1775

67. 10mtundec2eACP[c][e]:nad[c]P+ oxidoreductase (A-specific) (EAR10M11), EC 1.3.1.10
   10-methyl-trans-undec-2-enoyl-ACP + H+ + NADPH → 10-methyl-undecanoyl-ACP + NADP+  (cytosol)
   Genes: ERR2230161.contigs.RAST.CDS.1775

68. 10-methyl-undecanoyl-ACPmalonyl-[acyl-carrier-protein] C-acyltransferase (decarboxylating) (3OAS10M11), EC 2.3.1.41
   10-methyl-undecanoyl-ACP + H+ + Malonyl-[acyl-carrier protein] → 12-methyl-3-oxo-tridecanoyl-ACP + acyl carrier protein + CO2  (cytosol)
   Genes: ERR2230161.contigs.RAST.CDS.2841 and ERR2230161.contigs.RAST.CDS.2840

69. 12-methyl-3-oxo-tridecanoyl-ACPNADP+ oxidoreductase (3OAR12M13), EC 1.1.1.100
   12-methyl-3-oxo-tridecanoyl-ACP + H+ + NADPH ⇌ 12-methyl-3-hydroxy-tridecanoyl-ACP + NADP+  (cytosol)
   Genes: ERR2230161.contigs.RAST.CDS.881 or ERR2230161.contigs.RAST.CDS.3348 or ERR2230161.contigs.RAST.CDS.2456

70. 10-methyl-trans-undec-2-enoyl-ACPNAD+ oxidoreductase (A-specific) (EAR10M11x), EC 1.3.1.9
   10-methyl-trans-undec-2-enoyl-ACP + H+ + NADH → 10-methyl-undecanoyl-ACP + NAD+  (cytosol)
   Genes: ERR2230161.contigs.RAST.CDS.2890

71. enoyl-[acyl-carrier-protein] reductase (NADH) (n-C12:0) (EAR120x), EC 1.3.1.9
   H+ + NADH + trans-Dodec-2-enoyl-[acyl-carrier protein] → Dodecanoyl-ACP (n-C12:0ACP) + NAD+  (cytosol)
   Genes: ERR2230161.contigs.RAST.CDS.2890

72. 3-oxoacyl-[acyl-carrier-protein] synthase (n-C14:0) (3OAS140), EC 2.3.1.41
   Dodecanoyl-ACP (n-C12:0ACP) + H+ + Malonyl-[acyl-carrier protein] → 3-Oxotetradecanoyl-[acyl-carrier protein] + acyl carrier protein + CO2  (cytosol)
   Genes: ERR2230161.contigs.RAST.CDS.2841 and ERR2230161.contigs.RAST.CDS.2840

73. 3-oxoacyl-[acyl-carrier-protein] reductase (n-C14:0) (3OAR140), EC 1.1.1.100
   3-Oxotetradecanoyl-[acyl-carrier protein] + H+ + NADPH ⇌ (R)-3-Hydroxytetradecanoyl-[acyl-carrier protein] + NADP+  (cytosol)
   Genes: ERR2230161.contigs.RAST.CDS.2456 or ERR2230161.contigs.RAST.CDS.881 or ERR2230161.contigs.RAST.CDS.3348

74. enoyl-[acyl-carrier-protein] reductase (NADPH) (n-C12:0) (EAR120y), EC 1.3.1.10
   H+ + NADPH + trans-Dodec-2-enoyl-[acyl-carrier protein] → Dodecanoyl-ACP (n-C12:0ACP) + NADP+  (cytosol)
   Genes: ERR2230161.contigs.RAST.CDS.1775

75. 12mttritec2eACP[c][e]:nad[c]P+ oxidoreductase (A-specific) (EAR12M13), EC 1.3.1.10
   12-methyl-trans-tridec-2-enoyl-ACP + H+ + NADPH → 12-methyl-tridecanoyl-ACP + NADP+  (cytosol)
   Genes: ERR2230161.contigs.RAST.CDS.1775

76. 12-methyl-tridecanoyl-ACPmalonyl-[acyl-carrier-protein] C-acyltransferase (decarboxylating) (3OAS12M13), EC 2.3.1.41
   12-methyl-tridecanoyl-ACP + H+ + Malonyl-[acyl-carrier protein] → 14-methyl-3-oxo-pentadecanoyl-ACP + acyl carrier protein + CO2  (cytosol)
   Genes: ERR2230161.contigs.RAST.CDS.2841 and ERR2230161.contigs.RAST.CDS.2840

77. 14-methyl-3-oxo-pentadecanoyl-ACPNADP+ oxidoreductase (3OAR14M15), EC 1.1.1.100
   14-methyl-3-oxo-pentadecanoyl-ACP + H+ + NADPH ⇌ 14-methyl-3-hydroxy-pentadecanoyl-ACP + NADP+  (cytosol)
   Genes: ERR2230161.contigs.RAST.CDS.2456 or ERR2230161.contigs.RAST.CDS.881 or ERR2230161.contigs.RAST.CDS.3348

78. 12-methyl-trans-tridec-2-enoyl-ACPNAD+ oxidoreductase (A-specific) (EAR12M13x), EC 1.3.1.9
   12-methyl-trans-tridec-2-enoyl-ACP + H+ + NADH → 12-methyl-tridecanoyl-ACP + NAD+  (cytosol)
   Genes: ERR2230161.contigs.RAST.CDS.2890

79. enoyl-[acyl-carrier-protein] reductase (NADH) (n-C14:0) (EAR140x), EC 1.3.1.9
   H+ + NADH + trans-Tetradec-2-enoyl-[acyl-carrier protein] → Myristoyl-ACP (n-C14:0ACP) + NAD+  (cytosol)
   Genes: ERR2230161.contigs.RAST.CDS.2890